Organism: Leucobacter viscericola. Proteins placed by automatic annotation (unreviewed entries).

Sub-pathway: CoA from (R)-pantothenate
Step 1 of 5: pantothenate kinase (EC 2.7.1.33). Genes: coaA (G7068_14345, A0A6G7XI17)
  (R)-pantothenate + ATP = (R)-4'-phosphopantothenate + ADP + H(+) [RHEA:16373]
Step 3 of 5: phosphopantothenoylcysteine decarboxylase (EC 4.1.1.36); phosphopantothenate--cysteine ligase (CTP) (EC 6.3.2.5). Genes: coaBC (G7068_02885, A0A6G7XCH7)
  N-[(R)-4-phosphopantothenoyl]-L-cysteine + H(+) = (R)-4'-phosphopantetheine + CO2 [RHEA:16793]
  (R)-4'-phosphopantothenate + L-cysteine + CTP = N-[(R)-4-phosphopantothenoyl]-L-cysteine + CMP + diphosphate + H(+) [RHEA:19397]
Step 4 of 5: pantetheine-phosphate adenylyltransferase (EC 2.7.7.3). Genes: coaD (G7068_02290, A0A6G7XCR1)
  (R)-4'-phosphopantetheine + ATP + H(+) = 3'-dephospho-CoA + diphosphate [RHEA:19801]
Step 5 of 5: dephospho-CoA kinase (EC 2.7.1.24). Genes: coaE (G7068_15765, A0A6G7XIR2)
  3'-dephospho-CoA + ATP = ADP + CoA + H(+) [RHEA:18245]

Pathway: coenzyme A biosynthesis (cofactor biosynthesis) in Leucobacter viscericola.
